Pathway: Basal transcription factors - Falco peregrinus (peregrine falcon)
KEGG pathway fpg03022
Organism: Falco peregrinus (peregrine falcon) (Eukaryotes > Animals > Birds > Falconiformes)
The steps and any description are KEGG's general ones. This genome's genes are matched to them by orthology.
Class: Genetic Information Processing > Transcription

Genes
GTF2A1 (101919700): general transcription factor IIA subunit 1 [K03122]
GTF2A1L (101922392): general transcription factor IIA subunit 1 like [K03122]
GTF2A2 (101921232): general transcription factor IIA subunit 2 [K03123]
GTF2B (101920544): general transcription factor IIB [K03124]
TBP (101919427): TATA-box binding protein [K03120]
TBPL1 (101923906): TATA-box binding protein like 1 [K03120]
TBPL2 (101924971): TATA-box binding protein like 2 [K03120]
TAF1 (101924400): TATA-box binding protein associated factor 1 [K03125; EC 2.3.1.48, 2.7.11.1]
TAF2 (101916545): TATA-box binding protein associated factor 2 [K03128]
TAF7L (101910872): TATA-box binding protein associated factor 7 like [K03132]
TAF8 (101913712): TATA-box binding protein associated factor 8 [K14649]
TAF3 (101924353): TATA-box binding protein associated factor 3 [K14650]
TAF10 (101920976): TATA-box binding protein associated factor 10 [K03134]
TAF5L (101916813): TATA-box binding protein associated factor 5 like [K03130]
TAF5 (101922311): TATA-box binding protein associated factor 5 [K03130]
TAF4B (101914479): TATA-box binding protein associated factor 4b [K03129]
TAF4 (101917008): TATA-box binding protein associated factor 4 [K03129]
106112416: transcription initiation factor TFIID subunit 4-like [K03129]
TAF12 (101923882): TATA-box binding protein associated factor 12 [K03126]
TAF6L (101920161): TATA-box binding protein associated factor 6 like [K03131]
TAF9B (101916955): TATA-box binding protein associated factor 9b [K14535]
TAF11 (101923189): TATA-box binding protein associated factor 11 [K03135]
TAF13 (101924091): TATA-box binding protein associated factor 13 [K03127]
TAF15 (101922840): TATA-box binding protein associated factor 15 [K14651]
GTF2E1 (101913751): general transcription factor IIE subunit 1 [K03136]
101915584: general transcription factor IIE subunit 1-like [K03136]
GTF2E2 (101913567): general transcription factor IIE subunit 2 [K03137]
GTF2F2 (101914856): general transcription factor IIF subunit 2 [K03139; EC 5.6.2.-]
GTF2H1 (101915509): general transcription factor IIH subunit 1 [K03141]
GTF2H2 (101913658): general transcription factor IIH subunit 2-like protein [K03142]
GTF2H3 (101911027): general transcription factor IIH subunit 3 [K03143]
ERCC3 (101922486): ERCC excision repair 3, TFIIH core complex helicase subunit [K10843; EC 5.6.2.4]
ERCC2 (101921290): ERCC excision repair 2, TFIIH core complex helicase subunit [K10844; EC 5.6.2.3]
GTF2H5 (101915479): general transcription factor IIH subunit 5 [K10845]
CDK7 (101918315): cyclin dependent kinase 7 [K02202; EC 2.7.11.22, 2.7.11.23]
MNAT1 (101911943): MNAT1, CDK activating kinase assembly factor [K10842]
CCNH (101915470): cyclin H [K06634]
GTF2I (101910717): general transcription factor IIi [K03121]
